Gluconeogenesis in Williopsis jadinii

Class: Carbohydrate biosynthesis. Proteins placed by automatic annotation (unreviewed entries).

Member: triose-phosphate isomerase (EC 5.3.1.1). Genes: TPI1 (CYBJADRAFT_165129, A0A0H5BYZ7)
  D-glyceraldehyde 3-phosphate = dihydroxyacetone phosphate [RHEA:18585]
Member: phosphoenolpyruvate carboxykinase (ATP) (EC 4.1.1.49). Genes: CYBJADRAFT_165525 (A0A1E4S9L2)
  oxaloacetate + ATP = phosphoenolpyruvate + ADP + CO2 [RHEA:18617]
Member: pyruvate carboxylase (EC 6.4.1.1). Genes: CYBJADRAFT_17639 (A0A1E4RZA0)
  hydrogencarbonate + pyruvate + ATP = oxaloacetate + ADP + phosphate + H(+) [RHEA:20844]
